Activation of caspases through apoptosome-mediated cleavage

Organism: Danio rerio
Source: Reactome R-DRE-111459; GO: apoptotic signaling pathway (GO:0097190)

Inferred computationally, by protein orthology, from the curated human pathway; names of forms and residue numbers follow that pathway's proteins.

References, PMID: 9922454, 9390557

Part of: Cytochrome c-mediated apoptotic response

Steps (the source gives no order):

Reaction 1: Cleavage of Procaspase-7 by the apoptosome
Inputs: CASP7(2-303) dimer + ATP
Outputs: Caspase-7 + ADP
Location: cytosol
Catalysed by: Apoptosome, cysteine-type endopeptidase activity (active unit: Cleaved Caspase-9) (EC 3.4.22.-)
Inhibited by: XIAP
Where:
  CASP7(2-303) dimer = complex of 2 CASP7(2-303)
  Caspase-7 = complex of 2 CASP7(24-198):CASP7(207-303)
  CASP7(24-198):CASP7(207-303) = complex of CASP7(207-303), CASP7(24-198)
  Apoptosome = complex of 2 Cleaved Caspase-9, 7 APAF1:CYCS
  Cleaved Caspase-9 = complex of CASP9(?-315), CASP9(331-416)
  APAF1:CYCS = complex of CYCS (cycsb), APAF1
References, PMID: 9922454, 16916640, 11701129, 12824163, 11752425
Follows, from another pathway: Cleavage of Procaspase‑9 to caspase‑9 (in Formation of apoptosome)
Leads on, in another pathway, to: XIAP binds CASP7 (in SMAC, XIAP-regulated apoptotic response); Caspase-mediated cleavage of GAS2 (in Caspase-mediated cleavage of cytoskeletal proteins); Caspase-7 translocates to the nucleus (in Apoptotic cleavage of cellular proteins); Caspase-mediated cleavage of vimentin at DSVD (85) (in Caspase-mediated cleavage of cytoskeletal proteins)

Reaction 2: Cleavage of Procaspase-3 by the apoptosome
Inputs: CASP3(1-277) dimer + ATP
Outputs: Caspase-3 + ADP
Location: cytosol
Catalysed by: Apoptosome, cysteine-type endopeptidase activity (active unit: Cleaved Caspase-9) (EC 3.4.22.-)
Inhibited by: XIAP
Where:
  CASP3(1-277) dimer = complex of 2 casp3a(1-277)
  Caspase-3 = complex of 2 CASP3(29-175):CASP3(176-277)
  CASP3(29-175):CASP3(176-277) = complex of casp3a(176-277), casp3a(29-175)
References, PMID: 9922454, 23650375, 10206961, 9390557
Follows, from another pathway: Cleavage of Procaspase‑9 to caspase‑9 (in Formation of apoptosome)
Leads on, in another pathway, to: Caspase-mediated cleavage of Acinus (in Apoptotic cleavage of cellular proteins); Caspase-mediated cleavage of Desmoglein 3 (in Apoptotic cleavage of cell adhesion proteins); Caspase mediated cleavage of alpha-II-Fodrin (in Caspase-mediated cleavage of cytoskeletal proteins); Caspase-mediated cleavage of Desmoglein 1 (in Apoptotic cleavage of cell adhesion proteins); Caspase-mediated cleavage of gelsolin (in Caspase-mediated cleavage of cytoskeletal proteins); Caspase-mediated cleavage of E-Cadherin (in Apoptotic cleavage of cell adhesion proteins); Caspase-mediated cleavage of MASK (in Apoptotic cleavage of cellular proteins); Caspase mediated cleavage of beta-catenin (in Apoptotic cleavage of cell adhesion proteins); Caspase mediated cleavage of C-IAP1 (in Apoptotic cleavage of cellular proteins); Caspase 3-mediated cleavage of PKC delta (in Apoptotic cleavage of cellular proteins); Caspase-mediated cleavage of GAS2 (in Caspase-mediated cleavage of cytoskeletal proteins); Translocation of caspase-3 to the nucleus (in Apoptosis induced DNA fragmentation); CASP3 cleaves GSDME (in Pyroptosis); XIAP binds CASP3 (in SMAC, XIAP-regulated apoptotic response); Caspase-mediated cleavage of vimentin at DSVD (85) (in Caspase-mediated cleavage of cytoskeletal proteins); Caspase mediated cleavage of APC (in Apoptotic cleavage of cellular proteins); Caspase-mediated cleavage of farnesyltransferase/geranyl- geranyltransferase subunit alpha (in Apoptotic cleavage of cellular proteins)

Genes (6): apaf1, casp3a, casp7, casp9, cycsb, xiap